Starch biosynthesis

Organism: Panicum hallii var. hallii ("HAL2")
Source: Plant Reactome R-PHH-1119477; GO: starch biosynthetic process (GO:0019252)

Inferred computationally, by protein orthology, from the curated rice pathway; names of forms and residue numbers follow that pathway's proteins.

Part of: Carbohydrate metabolism; Regulatory network of nutrient accumulation; Root gravitropism

Steps, following the curated links (steps without a link are placed after those that make their inputs):

1. Glucose-6-phosphate isomerase
Equation: Fru(6)P → G6P
Takes place in: cytosol
Where:
  Fru(6)P = beta-D-fructofuranose 6-phosphate(2-)
  G6P = alpha-D-glucose 6-phosphate(2-)

2. Glucose-6-phosphate/phosphate transport
Equation: G6P [cytosol] → G6P [amyloplast]
Catalyst: OsGPT [amyloplast], glucose-6-phosphate transmembrane transporter activity
Where:
  OsGPT = any of GQ55_6G055600, GQ55_2G381300

3. Phosphoglucomutase
Equation: G6P → G1P
Takes place in: cytosol
Catalyst: GQ55_9G113200, phosphoglucomutase activity (EC 5.4.2.2)
Where:
  G1P = alpha-D-glucose 1-phosphate(2-)
Follows, from another pathway: UTP--glucose-1-phosphate uridylyltransferase (in Galactose degradation II)
Leads to: step 4, step 6
Leads on, in another pathway, to: UTP--glucose-1-phosphate uridylyltransferase (in Galactose degradation II); alpha-D-glucose 6-phosphate <=> fructose-6-phosphate [cytosol] (in Cytosolic glycolysis); UTP--glucose-1-phosphate uridylyltransferase (in Sucrose biosynthesis)

4. ADP-glucose pyrophosphorylase (AGPase)
Equation: G1P + H+ + ATP → ADP-D-glucose + PPi
Takes place in: cytosol
Catalyst: AGPase-cytosolic, glucose-1-phosphate adenylyltransferase activity (EC 2.7.7.27)
Where:
  ADP-D-glucose = ADP alpha-D-glucoside
  AGPase-cytosolic = complex of 2 GQ55_5G231900, 2 GQ55_6G151500

5. Transport of ADP-glucose
Equation: ADP-D-glucose [cytosol] → ADP-alpha-D-glucose [amyloplast]
Where:
  ADP-alpha-D-glucose = ADP alpha-D-glucoside

6. Glucose-1-phosphate adenylyltransferase (amyloplast)
Equation: G1P + ATP + H+ → PPi + ADP-alpha-D-glucose
Takes place in: amyloplast
Catalyst: AGPase-amyloplast-located, glucose-1-phosphate adenylyltransferase activity (EC 2.7.7.27)
Where:
  AGPase-amyloplast-located = complex of 2 GQ55_2G208400, 2 AGPL
  AGPL = any of GQ55_9G095200, GQ55_3G156400, GQ55_2G075400

7. Starch synthase (amyloplast)
Equation: ADP-alpha-D-glucose + (1,4-alpha-glycosyl)n → (1,4-alpha-glycosyl)n + ADP + H+
Takes place in: amyloplast
Catalyst: soluble Starch Synthase (SSs), alpha-1,4-glucan glucosyltransferase (ADP-glucose donor) activity (EC 2.4.1.21)
Where:
  (1,4-alpha-glycosyl)n = (1->4)-alpha-D-glucan
  soluble Starch Synthase (SSs) = any of GQ55_7G289500, GQ55_9G236600, Homologues of soluble Starch Synthase (SSIVb/SSIV-2), GQ55_4G330100, Homologues of soluble Starch Synthase (SSIIIA/SSIII-2), soluble Starch Synthase (SSII-3/SSIIa) (GQ55_4G278500), soluble Starch Synthase (SSII-2/SSIIb) (GQ55_1G373700)
  Homologues of soluble Starch Synthase (SSIVb/SSIV-2) = any of GQ55_5G266300, GQ55_5G266900, GQ55_3G191400, GQ55_5G267100, GQ55_5G266500
  Homologues of soluble Starch Synthase (SSIIIA/SSIII-2) = any of soluble Starch Synthase (SSIIIA/SSIII-2) (GQ55_6G057600), soluble Starch Synthase (SSIIIA/SSIII-2) (GQ55_6G057500)
Leads to: step 8

8. Amylopectin formation is catalyzed by the starch branching enzyme (SBE), starch de-branching (DBE) enzymes/Isoamylase (ISA), and pullulanase.
Equation: (1,4-alpha-glycosyl)n → amylopectin
Takes place in: amyloplast
Catalyst: SBE and DBE enzymes, 1,4-alpha-glucan branching enzyme activity (EC 2.4.1.18)
Where:
  SBE and DBE enzymes = any of GQ55_1G247900, GQ55_4G209000, SBE1 (GQ55_4G007800), ISA1 (GQ55_6G254700), ISA2 (GQ55_3G281700), GQ55_7G029500

9. Amylose biosynthesis by Granule-Bound Starch Synthase (GBSS)
Equation: ADP-alpha-D-glucose + (1,4-alpha-glycosyl)n → amylose + ADP + H+
Takes place in: amyloplast
Catalyst: granule-bound Starch Synthase (GBSS), alpha-1,4-glucan glucosyltransferase (ADP-glucose donor) activity (EC 2.4.1.21)
Where:
  granule-bound Starch Synthase (GBSS) = any of granule-bound starch synthase 1 (GBSSI, or Waxy) (GQ55_4G349600), GQ55_2G101600

10. Phosphoglucomutase (plastid stroma)
Equation: G6P → G1P
Takes place in: amyloplast
Catalyst: phosphoglucomutase, phosphoglucomutase activity (EC 5.4.2.2)
Where:
  phosphoglucomutase = any of GQ55_4G206700, GQ55_2G112200
Follows, from another pathway: UTP--glucose-1-phosphate uridylyltransferase (in Galactose degradation II)

11. Transport of ADP from amyloplast to cytosol
Equation: ADP [amyloplast] → ADP [cytosol]
Catalyst: GQ55_1G077300 [amyloplast], purine nucleotide-sugar transmembrane transporter activity

Genes (32): GQ55_1G077300, GQ55_1G247900, GQ55_1G373700, GQ55_2G075400, GQ55_2G101600, GQ55_2G112200, GQ55_2G208400, GQ55_2G381300, GQ55_3G156400, GQ55_3G191400, GQ55_3G281700, GQ55_4G007800, GQ55_4G206700, GQ55_4G209000, GQ55_4G278500, GQ55_4G330100, GQ55_4G349600, GQ55_5G231900, GQ55_5G266300, GQ55_5G266500, GQ55_5G266900, GQ55_5G267100, GQ55_6G055600, GQ55_6G057500, GQ55_6G057600, GQ55_6G151500, GQ55_6G254700, GQ55_7G029500, GQ55_7G289500, GQ55_9G095200, GQ55_9G113200, GQ55_9G236600